Carbohydrate metabolism > nucleotide sugar biosynthesis > UDP-N-acetylglucosamine biosynthesis > salvage biosynthesis
Oryza sativa Japonica Group, MapMan bin assignment (MapMan store resource 541)

Identifier: 3.13.9.2
Parent bin: Carbohydrate metabolism > nucleotide sugar biosynthesis > UDP-N-acetylglucosamine biosynthesis
Child terms with annotated genes: Carbohydrate metabolism > nucleotide sugar biosynthesis > UDP-N-acetylglucosamine biosynthesis > salvage biosynthesis > N-acetylglucosamine kinase (2)

Carbohydrate metabolism > nucleotide sugar biosynthesis > UDP-N-acetylglucosamine biosynthesis > salvage biosynthesis > N-acetylglucosamine kinase (2):
LOC4342397, LOC4346461
